Molybdopterin biosynthesis in Hydrocarboniclastica marina soil36-7

Genome GCF_004851605.1 (Gammaproteobacteria); 8 of 12 orthologous groups present.

- MoaA, GTP 3',8-cyclase MoaA (COG2896; EC 4.1.99.22): soil367_RS17415 (WP_136550708.1, 336 aa)
- MoaC, Molybdenum cofactor biosynthesis enzyme MoaC (COG0315; EC 4.6.1.17): soil367_RS03940 (WP_172962400.1, 161 aa)
- MoaE, Molybdopterin synthase catalytic subunit MoaE (COG0314; EC 2.8.1.12): soil367_RS16250 (WP_136550086.1, 154 aa)
- MoaD, Molybdopterin synthase sulfur carrier subunit MoaD (COG1977; EC 2.8.1.12): soil367_RS16245 (WP_136550085.1, 83 aa)
- MobA, Molybdopterin-guanine dinucleotide biosynthesis protein A (COG0746; EC 2.7.7.77): soil367_RS16255 (WP_136550087.1, 207 aa)
- ThiF, Molybdopterin biosynthesis adenylyltransferase (COG0476; EC 2.7.7.80): soil367_RS04450 (WP_136547294.1, 255 aa), soil367_RS09330 (WP_136548850.1, 469 aa)
- MoeA, Molybdopterin Mo-transferase (COG0303; EC 2.10.1.1): soil367_RS16240 (WP_246065384.1, 408 aa)
- MoaB, Molybdopterin adenylyltransferase MoaB/MogA (COG0521; EC 2.7.7.75): soil367_RS16235 (WP_136550084.1, 196 aa)
Not found in this genome: ModA (COG0725), ModB (COG4149), ModC (COG4148), MobB (COG1763)
